Pyrimidine metabolism in Salinihabitans flavidus DSM 27842
Subsystem of EMBL GEMs Salinihabitans flavidus DSM 27842, a genome-scale metabolic model of Salinihabitans flavidus DSM 27842. It holds 3 reactions and 3 genes.
The model file names no subsystems; reactions are grouped by the subsystem or pathway that their identifiers have in BiGG, VMH, KEGG or MetaCyc, so a group may be only a fragment of its pathway.

1. DCMP deaminase (DCMPDA), EC 3.5.4.12
   DCMP + H+ + H2O ⇌ DUMP + Ammonium  (cytosol)
   Genes: WP_093120533.1

2. Thymidylate synthase (FAD dependent) (TMDS3), EC 2.1.1.148
   DUMP + H+ + 5,10-Methylenetetrahydrofolate + NADPH → DTMP + NADP+ + 5,6,7,8-Tetrahydrofolate  (cytosol)
   Genes: WP_093115020.1

3. DCTP deaminase (DCTPD2), EC 3.5.4.13
   CTP + H+ + H2O → Ammonium + UTP  (cytosol)
   Genes: WP_093116555.1

Genes: WP_093120533.1, WP_093116555.1, WP_093115020.1